Organism: Coffea canephora. Proteins placed by automatic annotation (unreviewed entries).

Sub-pathway: agmatine from L-arginine
Step 1 of 1: arginine decarboxylase (EC 4.1.1.19). Genes: GSCOC_T00014187001 (A0A068TLX3), A0A3P8MYH9
  L-arginine + H(+) = agmatine + CO2 [RHEA:17641]

Pathway: agmatine biosynthesis (amine and polyamine biosynthesis) in Coffea canephora.
